NADH dehydrogenase in Variovorax paradoxus B4

Genome GCF_000463015.1 (Betaproteobacteria); 14 of 15 orthologous groups present.

- NuoB, NADH:ubiquinone oxidoreductase 20 kD subunit (chain B) or related Fe-S oxidoreductase (COG0377; EC 7.1.1.2): VAPA_RS17840 (WP_021008163.1, 159 aa)
- NuoD, NADH:ubiquinone oxidoreductase 49 kD subunit (chain D) (COG0649; EC 7.1.1.2): VAPA_RS17830 (WP_021008161.1, 417 aa)
- NuoK, NADH:ubiquinone oxidoreductase subunit 11 or 4L (chain K) (COG0713; EC 7.1.1.2): VAPA_RS17795 (WP_012748597.1, 102 aa)
- NuoA, NADH:ubiquinone oxidoreductase subunit 3 (chain A) (COG0838; EC 7.1.1.2): VAPA_RS17845 (WP_012748607.1, 119 aa)
- NuoJ, NADH:ubiquinone oxidoreductase subunit 6 (chain J) (COG0839; EC 7.1.1.2): VAPA_RS17800 (WP_021008156.1, 219 aa)
- NuoC, NADH:ubiquinone oxidoreductase 27 kD subunit (chain C) (COG0852; EC 7.1.1.2): VAPA_RS17835 (WP_021008162.1, 203 aa)
- NuoH, NADH:ubiquinone oxidoreductase subunit 1 (chain H) (COG1005; EC 7.1.1.2): VAPA_RS17810 (WP_021008157.1, 358 aa)
- NuoN, NADH:ubiquinone oxidoreductase subunit 2 (chain N) (COG1007; EC 7.1.1.2): VAPA_RS17780 (WP_021008153.1, 495 aa)
- NuoM, NADH:ubiquinone oxidoreductase subunit 4 (chain M) (COG1008; EC 7.1.1.2): VAPA_RS17785 (WP_021008154.1, 491 aa)
- NuoL, Membrane H+-translocase/NADH:ubiquinone oxidoreductase subunit 5 (chain L)/Multisubunit Na+/H+ antiporter, MnhA subunit (COG1009; EC 7.1.1.2): VAPA_RS08400 (WP_021006338.1, 983 aa), VAPA_RS17790 (WP_021008155.1, 677 aa)
- NuoG, NADH dehydrogenase/NADH:ubiquinone oxidoreductase 75 kD subunit (chain G) (COG1034; EC 7.1.1.2): VAPA_RS17815 (WP_021008158.1, 720 aa)
- NuoI, Formate hydrogenlyase subunit 6/NADH:ubiquinone oxidoreductase 23 kD subunit (chain I) (COG1143; EC 7.1.1.2): VAPA_RS17805 (WP_012748599.1, 181 aa), VAPA_RS20830 (WP_021008742.1, 716 aa), VAPA_RS22285 (WP_021009030.1, 98 aa), VAPA_RS29740 (WP_021003929.1, 249 aa), VAPA_RS30025 (WP_021003986.1, 599 aa)
- NuoF, NADH:ubiquinone oxidoreductase, NADH-binding 51 kD subunit (chain F) (COG1894; EC 7.1.1.2): VAPA_RS15190 (WP_021007654.1, 518 aa), VAPA_RS17820 (WP_021008159.1, 446 aa), VAPA_RS20870 (WP_051255399.1, 581 aa)
- NuoE, NADH:ubiquinone oxidoreductase 24 kD subunit (chain E) (COG1905; EC 7.1.1.2): VAPA_RS15185 (WP_021007653.1, 154 aa), VAPA_RS17825 (WP_021008160.1, 182 aa), VAPA_RS20870 (WP_051255399.1, 581 aa)
Not found in this genome: NDUFA12 (COG3761)
